L-methionine biosynthesis via salvage pathway in Candidatus Nitrospira nitrificans

Class: Amino-acid biosynthesis. Proteins placed by automatic annotation (unreviewed entries).

Sub-pathway: S-methyl-5-thio-alpha-D-ribose 1-phosphate from S-methyl-5'-thioadenosine (phosphorylase route)
Step 1 of 1: S-methyl-5'-thioadenosine phosphorylase (EC 2.4.2.28). Genes: mtnP (COMA2_10384, A0A0S4L814)
  S-methyl-5'-thioadenosine + phosphate = 5-(methylsulfanyl)-alpha-D-ribose 1-phosphate + adenine [RHEA:11852]

Sub-pathway: L-methionine from S-methyl-5-thio-alpha-D-ribose 1-phosphate
Step 1 of 6: S-methyl-5-thioribose-1-phosphate isomerase (EC 5.3.1.23). Genes: mtnA (COMA2_180036, A0A0S4LCV4)
  5-(methylsulfanyl)-alpha-D-ribose 1-phosphate = 5-(methylsulfanyl)-D-ribulose 1-phosphate [RHEA:19989]
